Gemmobacter-aquarius (paromita98/RECONSTRUCTION-OF-GENOME-SCALE-METABOLIC-MODEL): NADH to cytochrome bo oxidase electron transfer I
Organism: Paragemmobacter aquarius
3 reactions and 3 genes.

- H+ + NADH + Menaquinone 7 → NAD + mql7 in the cytosol. quinone reductase (EC 1.6.5.2), no gene assigned.
- H+ + NADH + Q → NAD + QH2 in the cytosol. NADH:ubiquinone oxidoreductase (EC 1.6.5.9), encoded by (NZ_CP028918_1_1199483_1200616 or NZ_CP028918_1_43960_45177) and NZ_CP028918_1_1203695_1204690.
- H+ + NADH + 2-Demethylmenaquinone 8 → NAD + 2-Demethylmenaquinol 8 in the cytosol. quinone reductase (EC 1.6.5.2), no gene assigned.

Genes: NZ_CP028918_1_1199483_1200616, NZ_CP028918_1_43960_45177, NZ_CP028918_1_1203695_1204690